Propanoate metabolism - Acinetobacter schindleri
KEGG pathway asj00640
Organism: Acinetobacter schindleri (Prokaryotes > Bacteria > other Gammaproteobacteria > Acinetobacter)
The steps and any description are KEGG's general ones. This genome's genes are matched to them by orthology.
Only part of this genome's gene assignments is listed here.
Class: Metabolism > Carbohydrate metabolism

[Reactions]
Propenoyl-CoA <=> 3-Hydroxypropionyl-CoA. 3-Hydroxypropionyl-CoA <=> Propenoyl-CoA + H2O (R03045, EC 4.2.1.17). Catalysed by 3-hydroxyacyl-CoA dehydrogenase / enoyl-CoA hydratase / 3-hydroxybutyryl-CoA epimerase: fadJ (AsACE_CH02252); 3-hydroxyacyl-CoA dehydrogenase / enoyl-CoA hydratase / 3-hydroxybutyryl-CoA epimerase / enoyl-CoA isomerase: fadB (AsACE_CH00216).
Oxaloacetate + Propanoyl-CoA <=> 2-Methylcitrate. 2-Methylcitrate + CoA <=> Propanoyl-CoA + Oxaloacetate + H2O (R00931, EC 2.3.3.5). Catalysed by 2-methylcitrate synthase: prpC (AsACE_CH01290).
2-Methylcitrate => 2-Methyl-trans-aconitate. 2-Methylcitrate <=> 2-Methyl-trans-aconitate + H2O (R11263, EC 4.2.1.117). Catalysed by 2-methylcitrate dehydratase (2-methyl-trans-aconitate forming): acnA (AsACE_CH02227).
(Z)-But-2-ene-1,2,3-tricarboxylate <=> (2S,3R)-3-Hydroxybutane-1,2,3-tricarboxylate. (2S,3R)-3-Hydroxybutane-1,2,3-tricarboxylate <=> (Z)-But-2-ene-1,2,3-tricarboxylate + H2O (R04425, EC 4.2.1.99). Catalysed by aconitate hydratase 2 / 2-methylisocitrate dehydratase: acnB (AsACE_CH01618).
(2S,3R)-3-Hydroxybutane-1,2,3-tricarboxylate <=> Succinate. (2S,3R)-3-Hydroxybutane-1,2,3-tricarboxylate <=> Pyruvate + Succinate (R00409, EC 4.1.3.30). Catalysed by isocitrate/methylisocitrate lyase: aceA (AsACE_CH02022); methylisocitrate lyase: prpB (AsACE_CH01289).
Propanoyl-CoA <=> Propionyladenylate. Propionyladenylate + CoA <=> AMP + Propanoyl-CoA (R00926, EC 6.2.1.1). Catalysed by acetyl-CoA synthetase: acsA (AsACE_CH00157).
Propionyladenylate <=> Propanoate. ATP + Propanoate <=> Diphosphate + Propionyladenylate (R01354, EC 6.2.1.1). Catalysed by acetyl-CoA synthetase: acsA.
Propanoyl phosphate <=> Propanoyl-CoA. Propanoyl-CoA + Orthophosphate <=> Propanoyl phosphate + CoA (R00921, EC 2.3.1.8). Catalysed by phosphate acetyltransferase: pta (AsACE_CH00443).
Enzyme N6-(dihydrolipoyl)lysine => Enzyme N6-(lipoyl)lysine. Enzyme N6-(dihydrolipoyl)lysine + NAD+ <=> Enzyme N6-(lipoyl)lysine + NADH + H+ (R07618, EC 1.8.1.4). Catalysed by dihydrolipoyl dehydrogenase: AsACE_CH00822.
Propanoate <=> Propanoyl phosphate. ATP + Propanoate <=> ADP + Propanoyl phosphate (R01353, EC 2.7.2.1). Catalysed by acetate kinase: ackA (AsACE_CH00444).
Propenoyl-CoA => Propanoyl-CoA. Propanoyl-CoA + NADP+ <=> Propenoyl-CoA + NADPH + H+ (R00919, EC 1.3.1.-). Catalysed by acrylyl-CoA reductase (NADPH): acuI (AsACE_p100157).
Acetyl-CoA => Malonyl-CoA. ATP + Acetyl-CoA + HCO3- <=> ADP + Orthophosphate + Malonyl-CoA (R00742, EC 6.4.1.2). Catalysed by acetyl-CoA carboxylase, biotin carboxylase subunit: accC (AsACE_CH01306); acetyl-CoA carboxylase carboxyl transferase subunit alpha: accA (AsACE_CH00580); acetyl-CoA carboxylase carboxyl transferase subunit beta: accD (AsACE_CH02292); acetyl-CoA carboxylase biotin carboxyl carrier protein: accB (AsACE_CH01307).
Succinate <=> Succinyl-CoA. ATP + Succinate + CoA <=> ADP + Orthophosphate + Succinyl-CoA (R00405, EC 6.2.1.5). Catalysed by succinyl-CoA synthetase alpha subunit: sucD (AsACE_CH00824); succinyl-CoA synthetase beta subunit: sucC (AsACE_CH00823).

[Modules complete in this genome]
Methylcitrate cycle (M00982)
